Photosynthesis > photorespiration > phosphoglycolate phosphatase
Allium sativum, MapMan bin assignment (PLAZA 5.0)

Identifier: 1.3.1
Parent bin: Photosynthesis > photorespiration

Genes assigned to this bin (3):
- Asa7G05715
- Asa8G04462
- Asa6G00083
